FMN biosynthesis in Hymenobacter roseosalivarius DSM 11622

Class: Cofactor biosynthesis. Proteins placed by automatic annotation (unreviewed entries).

Sub-pathway: FMN from riboflavin (ATP route)
Step 1 of 1: riboflavin kinase (EC 2.7.1.26); FAD synthase (EC 2.7.7.2). Genes: SAMN00120144_1553 (A0A1W1VW24)
  riboflavin + ATP = FMN + ADP + H(+) [RHEA:14357]
  FMN + ATP + H(+) = FAD + diphosphate [RHEA:17237]
